# Congenital Myopathy with Neuropathy and Deafness

Organism: Mus musculus
Source: Rat Genome Database disease ontology annotations
Evidence codes: ISO sequence orthology

Genes annotated directly (1):
- Sptbn4 (spectrin beta, non-erythrocytic 4): ISO from OMIM; ISO from ClinVar PMID:25741868

Identifier: DOID:9007907
Synonyms: CMND; congenital myopathy, neuropathy, and deafness; NEURODEVELOPMENTAL DISORDER WITH HYPOTONIA, NEUROPATHY, AND DEAFNESS
Parent terms: is a muscular disease; is a peripheral nervous system disease; is a Deafness
